Sphingobium sp. SCG-1
=====================

Carbohydrate-active enzymes of this genome, by CAZy family (locus or protein name [GenBank protein]).
Taxonomy ID: 2072936
Lineage: cellular organisms; Bacteria; Pseudomonadati; Pseudomonadota; Alphaproteobacteria; Sphingomonadales; Sphingobiaceae; Sphingobium; unclassified Sphingobium
Glycoside Hydrolases (GH) in 58 proteins; GlycosylTransferases (GT) in 61 proteins; Polysaccharide Lyases (PL) in 5 proteins; Carbohydrate Esterases (CE) in 1 proteins; Carbohydrate-Binding Modules (CBM) in 6 proteins

GH1 (1): C1T17_03805 [AUW57349.1]
GH3 (4): C1T17_17525 [AUW59614.1]; C1T17_11185 [AUW58578.1]; C1T17_17520 [AUW59613.1]; C1T17_04445 [AUW57461.1]
GH5 (5): C1T17_12685 [AUW58818.1]; C1T17_01980 [AUW60024.1]; C1T17_05905 [AUW57706.1]; C1T17_03720 (fragment) [AUW60059.1]; C1T17_12560 [AUW58801.1]
GH12 (1): C1T17_00525 [AUW56788.1]
GH13 (4): C1T17_10215 [AUW60221.1]; C1T17_09220 [AUW58258.1]; C1T17_10220 (TreS) [AUW58420.1]; C1T17_10245 (TreY) [AUW58423.1]
GH15 (1): C1T17_09285 [AUW58265.1]
GH18+CE4+GT2 (1): C1T17_15830 [AUW59337.1]
GH23 (5): C1T17_10930 [AUW58535.1]; C1T17_04815 [AUW57529.1]; C1T17_06765 [AUW57851.1]; C1T17_14055 [AUW59050.1]; C1T17_07415 [AUW57957.1]
GH25 (1): C1T17_09945 [AUW60212.1]
GH28 (1): C1T17_19545 [AUW59940.1]
GH31 (1): C1T17_05470 [AUW57632.1]
GH35 (1): C1T17_17505 [AUW59611.1]
GH37 (1): C1T17_01995 [AUW60026.1]
GH43 (6): C1T17_05880 [AUW57702.1]; C1T17_05875 [AUW60109.1]; C1T17_17690 [AUW59641.1]; C1T17_03080 [AUW57223.1]; C1T17_19575 [AUW60467.1]; C1T17_17685 [AUW59640.1]
GH43+CBM91 (1): C1T17_02115 [AUW57054.1]
GH43+GH43 (1): C1T17_03100 [AUW60049.1]
GH44 (1): C1T17_01635 [AUW56972.1]
GH51 (1): C1T17_17680 [AUW59639.1]
GH55 (2): C1T17_17575 [AUW59623.1]; C1T17_17585 [AUW59624.1]
GH67 (1): C1T17_17530 [AUW59615.1]
GH74 (1): C1T17_07235 [AUW60143.1]
GH77 (1): C1T17_10240 (MalQ) [AUW58422.1]
GH102 (1): C1T17_18655 [AUW59796.1]
GH103 (1): C1T17_11235 [AUW60248.1]
GH108 (1): C1T17_08005 [AUW58059.1]
GH115 (2): C1T17_18470 [AUW59764.1]; C1T17_12305 [AUW58761.1]
GH130 (2): C1T17_01600 [AUW56965.1]; C1T17_01605 [AUW56966.1]
GH186 (1): C1T17_07435 [AUW57961.1]
GHnc (3): C1T17_19795 [AUW60488.1]; C1T17_15320 [AUW59253.1]; C1T17_20865 [AUW60654.1]
GT1 (2): C1T17_18955 (fragment) [AUW59847.1]; C1T17_18950 (fragment) [AUW59846.1]
GT2 (14): C1T17_12710 [AUW58823.1]; C1T17_12565 [AUW58802.1]; C1T17_03700 [AUW57331.1]; C1T17_18895 [AUW59835.1]; C1T17_04050 [AUW57395.1]; C1T17_08385 [AUW58124.1]; C1T17_12705 [AUW58822.1]; C1T17_14695 [AUW59153.1]; C1T17_17480 [AUW59606.1]; C1T17_08375 [AUW58122.1]; C1T17_12630 [AUW58807.1]; C1T17_03400 [AUW57277.1]; C1T17_07430 [AUW57960.1]; C1T17_05510 [AUW57639.1]
GT4 (26): C1T17_11125 (GlF) (fragment) [AUW60244.1]; C1T17_03915 [AUW57371.1]; C1T17_18965 [AUW59849.1]; C1T17_01120 [AUW56880.1]; C1T17_03510 [AUW57297.1]; C1T17_04000 [AUW60064.1]; C1T17_18915 [AUW59839.1]; C1T17_12010 [AUW58714.1]; C1T17_12725 [AUW58826.1]; C1T17_03945 [AUW57376.1]; C1T17_18310 [AUW59739.1]; C1T17_10005 [AUW58385.1]; C1T17_09215 [AUW60191.1]; C1T17_10620 [AUW58492.1]; C1T17_08040 [AUW58065.1]; C1T17_14850 [AUW60346.1]; C1T17_15295 [AUW59248.1]; C1T17_01645 [AUW56974.1]; C1T17_01595 [AUW56964.1]; C1T17_03950 [AUW57377.1]; C1T17_18945 [AUW59845.1]; C1T17_01115 (fragment) [AUW56879.1]; C1T17_18325 [AUW59741.1]; C1T17_11860 [AUW58689.1]; C1T17_12635 [AUW58808.1]; C1T17_03750 [AUW57339.1]
GT4+GT26 (1): C1T17_12655 [AUW58812.1]
GT4+GT4 (1): C1T17_01105 [AUW56877.1]
GT5 (1): C1T17_10175 [AUW58414.1]
GT20 (1): C1T17_09280 (OtsA) [AUW58264.1]
GT26 (1): C1T17_03755 [AUW57340.1]
GT28 (1): C1T17_04545 (MurG) [AUW57480.1]
GT35 (1): C1T17_10160 [AUW58412.1]
GT51 (4): C1T17_13915 [AUW59025.1]; C1T17_01545 [AUW56956.1]; C1T17_14675 [AUW60339.1]; C1T17_06085 [AUW57737.1]
GT70 (1): C1T17_12650 [AUW58811.1]
GT107 (1): C1T17_12000 [AUW58712.1]
GT119 (2): C1T17_09525 [AUW58305.1]; C1T17_04540 [AUW57479.1]
GT121 (1): C1T17_15300 [AUW59249.1]
GTnc (1): C1T17_11965 [AUW58707.1]
PL1 (2): C1T17_04020 [AUW57389.1]; C1T17_02130 [AUW60031.1]
PL5 (1): C1T17_05550 [AUW57647.1]
PL6 (1): C1T17_13150 [AUW58895.1]
PL7 (1): C1T17_05500 [AUW57637.1]
CBM48+GH13 (5): C1T17_10225 [AUW60222.1]; C1T17_10230 (GlgX) [AUW60223.1]; C1T17_10235 (TreZ) [AUW58421.1]; C1T17_10165 [AUW60219.1]; C1T17_10180 (GlgX) [AUW58415.1]